Organism: Selaginella moellendorffii
Source: MapMan bin assignment (PLAZA 5.0)

Genes assigned to this bin (1):
- SMO340G0302

MapMan bin: Cell cycle organisation > cell cycle control > cyclin-dependent regulation > cyclin-dependent protein kinase complex > catalytic component CDKF
Identifier: 13.1.1.2.6
Parent bin: Cell cycle organisation > cell cycle control > cyclin-dependent regulation > cyclin-dependent protein kinase complex
